beta-Lactam resistance - Xanthomonas tesorieronis
KEGG pathway xts01501
Organism: Xanthomonas tesorieronis (Prokaryotes > Bacteria > other Gammaproteobacteria > Xanthomonas)
Projected from a reference pathway through KEGG orthologs, so not all of it need apply to this organism.
Only part of this genome's gene assignments is listed here.
Class: Human Diseases > Drug resistance: antimicrobial

Interactions and regulation (reference wiring, genes placed by orthology):
  Key: -> activation, -| inhibition, => induced expression, =| repressed expression, --- binding, -+- dissociation, ..> indirect effect, -/- lost interaction, ... state change.
  beta-Lactam antibiotics -| mrdA; the complex of AB3X08_05125 [acrB]/AB3X08_10885 [acrB] + AB3X08_07805 [acrA]

Genes:
  nagZ (AB3X08_14975): beta-N-acetylhexosaminidase [K01207; EC 3.2.1.52]
  AB3X08_07805: efflux RND transporter periplasmic adaptor subunit [K03585]
  mrdA (AB3X08_03770): penicillin-binding protein 2 [K05515; EC 3.4.16.4]
  AB3X08_05125: efflux RND transporter permease subunit [K18138]
  AB3X08_10885: efflux RND transporter permease subunit [K18138]
